1-deoxy-D-xylulose 5-phosphate biosynthesis in Porphyromonas loveana

Class: Metabolic intermediate biosynthesis. Proteins placed by automatic annotation (unreviewed entries).

Sub-pathway: 1-deoxy-D-xylulose 5-phosphate from D-glyceraldehyde 3-phosphate and pyruvate
Step 1 of 1: 1-deoxy-D-xylulose-5-phosphate synthase (EC 2.2.1.7). Genes: dxs (C7382_11073, A0A2U1FAL0)
  D-glyceraldehyde 3-phosphate + pyruvate + H(+) = 1-deoxy-D-xylulose 5-phosphate + CO2 [RHEA:12605]
